Transport in Asaccharospora irregularis DSM 2635
Subsystem of EMBL GEMs Asaccharospora irregularis DSM 2635, a genome-scale metabolic model of Asaccharospora irregularis DSM 2635. It holds 50 reactions and 56 genes.
The model file names no subsystems; reactions are grouped by the subsystem or pathway that their identifiers have in BiGG, VMH, KEGG or MetaCyc, so a group may be only a fragment of its pathway.

- H+ [extracellular space] + 2-Phosphoglycolate [extracellular space] <-> 2-Phosphoglycolate [cytosol] + H+ [cytosol]. 2 Phosphoglycolate transport inout via proton symport, no gene assigned.
- 4-Hydroxy-L-threonine [extracellular space] <-> 4-Hydroxy-L-threonine [periplasm]. 4-hydroxy-L-threonine transport, no gene assigned.
- 5-Methylthio-D-ribose [extracellular space] + H+ [extracellular space] <-> 5-Methylthio-D-ribose [cytosol] + H+ [cytosol]. 5 Methylthio D ribose transport inout via proton symport, no gene assigned.
- Beta-Alanine [extracellular space] + H+ [extracellular space] -> Beta-Alanine [cytosol] + H+ [cytosol]. Beta Alanine transport in via proton symport, no gene assigned.
- ATP [cytosol] + Calcium [cytosol] + H2O [cytosol] -> ADP [cytosol] + H+ [cytosol] + Phosphate [cytosol] + Calcium [extracellular space]. Calcium efflux  via ABC system (EC 3.6.3, 3.6.3.8), encoded by WP_073125120.1.
- ATP [cytosol] + Cadmium [cytosol] + H2O [cytosol] -> ADP [cytosol] + H+ [cytosol] + Phosphate [cytosol] + Cadmium [extracellular space]. Cadmium transport out via ABC system (EC 3.6.3.46), encoded by WP_073127343.1.
- H+ [extracellular space] + L-Citrulline [extracellular space] <-> L-Citrulline [cytosol] + H+ [cytosol]. Citrulline reversible transport via proton symport, no gene assigned.
- CoA [extracellular space] <-> CoA [cytosol]. COAt, no gene assigned.
- Co2+ [cytosol] <-> Co2+ [extracellular space]. Cobalt (Co+2) transport via diffusion (extracellular to cytoplasm), no gene assigned.
- ATP [cytosol] + Cu2+ [cytosol] + H2O [cytosol] -> ADP [cytosol] + H+ [cytosol] + Phosphate [cytosol] + Cu2+ [extracellular space]. Copper export via ATPase (EC 3.6.3.4), encoded by WP_073123701.1.
- D-Alanine [extracellular space] + H+ [extracellular space] <-> D-Alanine [cytosol] + H+ [cytosol]. D-alanine transport via proton symport, encoded by WP_073123156.1 or WP_073124418.1 or WP_073124747.1 or WP_073126057.1.
- Dodecanoate (n-C12:0) [periplasm] + H+ [periplasm] -> Dodecanoate (n-C12:0) [cytosol] + H+ [cytosol]. Dodecanoate transport via proton symport, no gene assigned.
- ATP [cytosol] + H2O [cytosol] + Cys-Gly [extracellular space] -> ADP [cytosol] + Cys-Gly [cytosol] + H+ [cytosol] + Phosphate [cytosol]. Dipeptide transport via ABC system  cgly, encoded by WP_073127514.1 and WP_073127521.1 and WP_084120393.1 and WP_084120395.1.
- H+ [extracellular space] + D-Serine [extracellular space] <-> H+ [cytosol] + D-Serine [cytosol]. D-serine transport via proton symport, encoded by WP_073123156.1.
- ATP [cytosol] + H2O [cytosol] + Fe2+ [extracellular space] -> ADP [cytosol] + Fe2+ [cytosol] + H+ [cytosol] + Phosphate [cytosol]. Iron (II) transport via ABC system, encoded by WP_073125812.1 or WP_073126294.1 or (WP_073126292.1 and WP_073126294.1) or (WP_073126954.1 and WP_073126956.1).
- Formate [extracellular space] + H+ [extracellular space] -> Formate [cytosol] + H+ [cytosol]. Formate transport in via proton symport, encoded by WP_073126706.1.
- Phosphoenolpyruvate [cytosol] + Galactitol [extracellular space] -> Galactitol 1-phosphate [cytosol] + Pyruvate [cytosol]. Galactitol transport via PEP:Pyr PTS, no gene assigned.
- D-Gluconate [extracellular space] + H+ [extracellular space] <-> D-Gluconate [cytosol] + H+ [cytosol]. D-gluconate transport via proton symport, reversible, encoded by WP_073123619.1.
- ATP [cytosol] + H2O [cytosol] + L-Glutamine [extracellular space] -> ADP [cytosol] + L-Glutamine [cytosol] + H+ [cytosol] + Phosphate [cytosol]. L-glutamine transport via ABC system (EC 3.6.3.21), encoded by WP_073125023.1 and WP_073125025.1 and WP_073125027.1 and WP_073125079.1.
- ATP [cytosol] + H2O [cytosol] + L-Glutamate [extracellular space] -> ADP [cytosol] + L-Glutamate [cytosol] + H+ [cytosol] + Phosphate [cytosol]. L-glutamate transport via ABC system (EC 3.6.3.21), encoded by WP_073123142.1 and WP_073123144.1.
- L-Glutamate [extracellular space] + H+ [extracellular space] <-> L-Glutamate [cytosol] + H+ [cytosol]. L glutamate transport via proton symport  reversible, encoded by WP_073127624.1.
- L-Glutamate [extracellular space] + Sodium [extracellular space] -> L-Glutamate [cytosol] + Sodium [cytosol]. Na+/glutamate symport, encoded by WP_073124379.1.
- Glycine betaine [extracellular space] + H+ [extracellular space] <-> Glycine betaine [cytosol] + H+ [cytosol]. Glycine betaine transport via proton symport, reversible, no gene assigned.
- ATP [cytosol] + H2O [cytosol] + Glycerol 3-phosphate [extracellular space] -> ADP [cytosol] + Glycerol 3-phosphate [cytosol] + H+ [cytosol] + Phosphate [cytosol]. Sn-Glycerol 3-phosphate transport via ABC system (EC 3.6.3.20), encoded by WP_073127528.1 and WP_073127532.1 and WP_073127546.1.
- H+ [periplasm] + Hexadecanoate (n-C16:0) [periplasm] -> H+ [cytosol] + Hexadecanoate (n-C16:0) [cytosol]. Hexadecanoate transport via proton symport, no gene assigned.
- ATP [cytosol] + H2O [cytosol] + L-Histidine [extracellular space] -> ADP [cytosol] + H+ [cytosol] + L-Histidine [cytosol] + Phosphate [cytosol]. L-histidine transport via ABC system (EC 3.6.3.21), no gene assigned.
- H+ [extracellular space] + L-Isoleucine [extracellular space] <-> H+ [cytosol] + L-Isoleucine [cytosol]. L isoleucine reversible transport via proton symport, encoded by WP_073123556.1.
- H+ [extracellular space] + L-Leucine [extracellular space] <-> H+ [cytosol] + L-Leucine [cytosol]. L leucine reversible transport via proton symport, encoded by WP_073123556.1.
- L-Leucine [periplasm] + Sodium [periplasm] <-> L-Leucine [cytosol] + Sodium [cytosol]. L-leucine transport in via sodium symport, encoded by WP_073123556.1.
- L-Lactate [cytosol] + Sodium [cytosol] + 2 H+ [extracellular space] + L-Malate [extracellular space] -> 2 H+ [cytosol] + L-Malate [cytosol] + L-Lactate [extracellular space] + Sodium [extracellular space]. Malate HNa lactate antiporter, encoded by WP_073125229.1.
- ATP [cytosol] + H2O [cytosol] + L-Methionine [extracellular space] -> ADP [cytosol] + H+ [cytosol] + L-Methionine [cytosol] + Phosphate [cytosol]. L-methionine transport via ABC system, encoded by WP_073126364.1 and WP_073126366.1 and WP_073126368.1.
- ATP [cytosol] + H2O [cytosol] + Magnesium [extracellular space] -> ADP [cytosol] + H+ [cytosol] + Magnesium [cytosol] + Phosphate [cytosol]. Magnesium transport via ABC system (EC 3.6.3.2), encoded by WP_073123771.1.
- Magnesium [extracellular space] -> Magnesium [cytosol]. Magnesium transport in/out via permease (no H+), encoded by WP_073124621.1 or WP_073126066.1 or WP_073126481.1.
- ATP [cytosol] + H2O [cytosol] + Nickel [extracellular space] -> ADP [cytosol] + H+ [cytosol] + Nickel [cytosol] + Phosphate [cytosol]. Nickel transport via ABC system (EC 3.6.3.24), no gene assigned.
- H+ [extracellular space] + Nitrite [extracellular space] <-> H+ [cytosol] + Nitrite [cytosol]. Nitrite transport in via proton symport, reversible, encoded by WP_073124420.1.
- H+ [periplasm] + Octadecanoate (n-C18:0) [periplasm] -> H+ [cytosol] + Octadecanoate (n-C18:0) [cytosol]. Octadecanoate transport via proton symport, no gene assigned.
- H+ [periplasm] + Octadecenoate (n-C18:1) [periplasm] -> H+ [cytosol] + Octadecenoate (n-C18:1) [cytosol]. Octadecenoate transport via proton symport, no gene assigned.
- Phthiocerol dimycocerosate A (Mtb) [cytosol] -> Phthiocerol dimycocerosate A (Mtb) [extracellular space]. Pdima translocase, no gene assigned.
- ATP [cytosol] + H2O [cytosol] + Phosphate [extracellular space] -> ADP [cytosol] + H+ [cytosol] + 2 Phosphate [cytosol]. Phosphate transport via ABC system (EC 3.6.3.27), encoded by WP_073127453.1 or (WP_073127447.1 and WP_073127449.1 and WP_073127451.1 and WP_073127453.1).
- 3 Sodium [extracellular space] + Phosphate [extracellular space] -> 3 Sodium [cytosol] + Phosphate [cytosol]. Phosphate transport in/out via three Na+ symporter, encoded by WP_073126943.1.
- H+ [extracellular space] + Raffinose [extracellular space] -> H+ [cytosol] + Raffinose [cytosol]. Raffinose transport in via proton symport, no gene assigned.
- H+ [extracellular space] + Riboflavin [extracellular space] -> H+ [cytosol] + Riboflavin [cytosol]. Riboflavin transport in via proton symport, encoded by WP_073126136.1.
- 3 H+ [cytosol] + NAD+ [cytosol] + Ferredoxin (reduced form 4:2) [cytosol] -> NADH [cytosol] + 2 H+ [extracellular space] + Ferredoxin (oxidized form 4:2) [cytosol]. Ferredoxin:NAD oxidoreductase ( 2 protons traslocation), encoded by WP_073125846.1 and WP_073125848.1 and WP_073125850.1 and WP_073125852.1 and WP_073125854.1 and WP_073125855.1.
- H+ [extracellular space] + Sulfate [extracellular space] -> H+ [cytosol] + Sulfate [cytosol]. Sulfate transport in via proton symport, encoded by WP_084120305.1.
- Sulfur [extracellular space] <-> Sulfur [cytosol]. Sulfur diffusion, spontaneous (no gene).
- Phosphoenolpyruvate [cytosol] + Sucrose [extracellular space] -> Pyruvate [cytosol] + Sucrose 6-phosphate [cytosol]. Sucrose transport via PEP:Pyr PTS, no gene assigned.
- ATP [cytosol] + H2O [cytosol] + Taurine [extracellular space] -> ADP [cytosol] + H+ [cytosol] + Phosphate [cytosol] + Taurine [cytosol]. Taurine transport via ABC system (EC 3.6.3.36), encoded by WP_073125749.1 and WP_073125752.1 and WP_073125805.1.
- H+ [extracellular space] + L-Tryptophan [extracellular space] <-> H+ [cytosol] + L-Tryptophan [cytosol]. L tryptophan reversible transport via proton symport, encoded by WP_073125161.1.
- H+ [periplasm] + Tetradecanoate (n-C14:0) [periplasm] -> H+ [cytosol] + Tetradecanoate (n-C14:0) [cytosol]. Tetradecanoate transport via proton symport, no gene assigned.
- H+ [extracellular space] + L-Valine [extracellular space] <-> H+ [cytosol] + L-Valine [cytosol]. L valine reversible transport via proton symport, encoded by WP_073123556.1.